Pathway: O-Antigen nucleotide sugar biosynthesis - Stackebrandtia nassauensis
KEGG pathway sna00541
Organism: Stackebrandtia nassauensis (Prokaryotes > Bacteria > Actinomycetota > Stackebrandtia)
The steps and any description are KEGG's general ones. This genome's genes are matched to them by orthology.
Class: Metabolism > Glycan biosynthesis and metabolism

Reactions:
- UDP-glucose => UDP-glucuronate. UDP-glucose + H2O + 2 NAD+ <=> UDP-glucuronate + 2 NADH + 2 H+ (R00286, EC 1.1.1.22). Catalysed by UDPglucose 6-dehydrogenase: Snas_5678.
- CDP-3,6-dideoxy-D-glucose <=> CDP-3,6-dideoxy-D-mannose (R04266, EC 5.1.3.10). Catalysed by CDP-paratose 2-epimerase: Snas_0259.
- dTDP-4-dehydro-beta-L-rhamnose => dTDP-L-rhamnose. dTDP-L-rhamnose + NADP+ <=> dTDP-4-dehydro-beta-L-rhamnose + NADPH + H+ (R02777, EC 1.1.1.133). Catalysed by dTDP-4-dehydrorhamnose reductase: Snas_1248.
- D-Mannose 1-phosphate <=> GDP-mannose. GTP + D-Mannose 1-phosphate <=> Diphosphate + GDP-mannose (R00885, EC 2.7.7.13). Catalysed by mannose-1-phosphate guanylyltransferase: Snas_6015.
- D-Glucose 1-phosphate <=> UDP-glucose. UTP + D-Glucose 1-phosphate <=> Diphosphate + UDP-glucose (R00289, EC 2.7.7.9). Catalysed by UTP--glucose-1-phosphate uridylyltransferase: Snas_6321.
- N-Acetyl-alpha-D-glucosamine 1-phosphate => UDP-N-acetyl-alpha-D-glucosamine. UTP + N-Acetyl-alpha-D-glucosamine 1-phosphate <=> Diphosphate + UDP-N-acetyl-alpha-D-glucosamine (R00416, EC 2.7.7.23). Catalysed by bifunctional UDP-N-acetylglucosamine pyrophosphorylase / glucosamine-1-phosphate N-acetyltransferase: Snas_1289.

Other genes on the map:
- Snas_0893: UDP-glucose 4-epimerase [K01784; EC 5.1.3.2]
- Snas_0958: NAD-dependent epimerase/dehydratase [K01784; EC 5.1.3.2]
- Snas_4464: UDP-glucose 4-epimerase [K01784; EC 5.1.3.2]
- Snas_5766: NAD-dependent epimerase/dehydratase [K01784; EC 5.1.3.2]
- Snas_2774: NAD-dependent epimerase/dehydratase [K01784; EC 5.1.3.2]
- Snas_6006: mannose-6-phosphate isomerase, class I [K01809; EC 5.3.1.8]
- Snas_6010: Phosphomannomutase [K01840; EC 5.4.2.8]
- Snas_0773: Glucose-1,6-bisphosphate synthase [K01840; EC 5.4.2.8]
